Succinyl-CoA degradation in Rhizoctonia solani

Class: Ketone metabolism. Proteins placed by automatic annotation (unreviewed entries).

Sub-pathway: acetoacetyl-CoA from succinyl-CoA
Step 1 of 1: 3-oxoacid CoA-transferase (EC 2.8.3.5). Genes: RSOLAG22IIIB_06982 (A0A0K6GIM2)
  a 3-oxo acid + succinyl-CoA = a 3-oxoacyl-CoA + succinate [RHEA:24564]
